Nucleotide interconversion in Barnesiella viscericola DSM 18177
Subsystem of AGORA2 Barnesiella viscericola DSM 18177, a genome-scale metabolic model of Barnesiella viscericola DSM 18177, version 2.01. It holds 42 reactions and 22 genes.

reaction | equation | compartment | EC | gene rule | PMID
ADK1: Adenylate Kinase | AMP + ATP <=> 2 ADP | cytosol | 2.7.4.3 | BARVI_RS06105 | -
ADNCYC: Adenylate Cyclase | ATP => 3,5-cyclic AMP(1-) + Diphosphate | cytosol | 4.6.1.1 | BARVI_RS01995 or BARVI_RS01995 | -
ADPRDP: ADPribose Diphosphatase | ADPribose + H2O => AMP + 2 H+ + alpha-D-Ribose 5-phosphate | cytosol | 3.6.1.13 | BARVI_RS10600 | -
ADSS: Adenylosuccinate Synthase | L-aspartate + GTP + IMP => N6-(1,2-Dicarboxyethyl)-AMP + GDP + 2 H+ + phosphate | cytosol | 6.3.4.4 | BARVI_RS00465 | -
AMPN: AMP nucleosidase | AMP + H2O => Adenine + alpha-D-Ribose 5-phosphate | cytosol | 3.2.2.4 | BARVI_RS01035 | -
PUNP1: Purine-Nucleoside Phosphorylase (Adenosine) | Adenosine + phosphate <=> Adenine + alpha-D-Ribose 1-phosphate | cytosol | 2.4.2.1 | BARVI_RS05265 or BARVI_RS03920 | -
PUNP7: Purine-Nucleoside Phosphorylase (Xanthosine) | phosphate + xanthosine <=> alpha-D-Ribose 1-phosphate + Xanthine | cytosol | 2.4.2.-, 2.4.2.1 | BARVI_RS05265 or BARVI_RS03920 | -
BPNT: 3, 5-Bisphosphate Nucleotidase | H2O + adenosine 3,5-bismonophosphate(4-) => AMP + phosphate | cytosol | 3.1.3.7, 3.1.3.97 | - | -
CTPS1: CTP Synthase (NH3) | ATP + Ammonium + UTP => ADP + CTP + 2 H+ + phosphate | cytosol | 6.3.4.2 | pyrG | -
RNTR3: ribonucleoside-triphosphate reductase (CTP) | CTP + Reduced thioredoxin => dCTP + H2O + Oxidized thioredoxin | cytosol | 1.17.4.2 | BARVI_RS07565 | -
CYTDK1: ATPcytidine 5-Phosphotransferase | ATP + Cytidine => ADP + CMP + H+ | cytosol | 2.7.1.213, 2.7.1.48 | BARVI_RS07090 or udk | -
CYTDK2: cytidine kinase (GTP) | Cytidine + GTP => CMP + GDP + H+ | cytosol | 2.7.1.213, 2.7.1.48 | BARVI_RS07090 or udk | -
CYTDK3: ITPcytidine 5-phosphotransferase | Cytidine + ITP(3-) => CMP + H+ + IDP(3-) | cytosol | 2.7.4.14 | cmk or BARVI_RS04485 | -
CYTDK4: UTPcytidine 5-phosphotransferase | Cytidine + UTP => CMP + H+ + UDP | cytosol | 2.7.1.48 | udk or BARVI_RS07090 | -
CYTK1: Cytidylate Kinase (CMP) | ATP + CMP <=> ADP + CDP | cytosol | 2.7.4.14, 2.7.4.25 | BARVI_RS04485 or cmk | -
CYTK2: Cytidylate Kinase (dCMP) | ATP + dCMP <=> ADP + dCDP | cytosol | 2.7.4.13, 2.7.4.14, 2.7.4.25 | BARVI_RS04485 or cmk | -
DGK1: Deoxyguanylate Kinase (dGMP:ATP) | ATP + dGMP <=> ADP + dGDP | cytosol | 2.7.4.12, 2.7.4.13, 2.7.4.8 | gmk | -
DURIK1: Deoxyuridine Kinase (ATP:Deoxyuridine) | ATP + Deoxyuridine => ADP + dUMP + H+ | cytosol | 2.7.1.145, 2.7.1.21 | BARVI_RS09810 | -
TMDS: Thymidylate Synthase | dUMP + 5,10-Methylenetetrahydrofolate => 7,8-Dihydrofolate + dTMP | cytosol | 2.1.1.45 | BARVI_RS08305 | -
DTMPK: DTMP Kinase | ATP + dTMP => ADP + dTDP | cytosol | 2.7.4.12, 2.7.4.13, 2.7.4.9 | - | -
NDPK4: Nucleoside-Diphosphate Kinase (ATP:dTDP) | ATP + dTDP <=> ADP + dTTP | cytosol | 2.7.4.6 | - | -
DURIPP: Deoxyuridine Phosphorylase | Deoxyuridine + phosphate <=> 2-Deoxy-D-ribose 1-phosphate + uracil | cytosol | 2.4.2.1, 2.4.2.2, 2.4.2.3, 2.4.2.4 | BARVI_RS03920 or BARVI_RS05265 | -
IMPD: IMP Dehydrogenase | H2O + IMP + NAD+ => H+ + NADH + Xanthosine 5-phosphate | cytosol | 1.1.1.205 | guaB | -
GMPS2: GMP Synthase | ATP + L-glutamine + H2O + Xanthosine 5-phosphate => AMP + L-glutamate + GMP + 2 H+ + Diphosphate | cytosol | 6.3.5.2 | guaA | -
GK1: Guanylate Kinase (GMP:ATP) | ATP + GMP <=> ADP + GDP | cytosol | 2.7.4.8 | gmk | -
GK2: guanylate kinase (GMPdATP) | dATP + GMP <=> dADP + GDP | cytosol | 2.7.4.8 | gmk | -
UMPK5: UMP Kinase (dATP) | dATP + UMP <=> dADP + UDP | cytosol | - | - | -
r0345: ATP:AMP Phosphotransferase Ec:2.7.4.11 | ATP + dAMP(2-) <=> ADP + dADP | cytosol | 2.7.4.11 | BARVI_RS06105 | -
NTD9: 5-Nucleotidase (GMP) | GMP + H2O => Guanosine + phosphate | cytosol | 3.1.3.5 | BARVI_RS09390 or BARVI_RS09385 | -
NTD10: 5-Nucleotidase (XMP) | H2O + Xanthosine 5-phosphate => phosphate + xanthosine | cytosol | 3.1.3.5 | BARVI_RS09385 or BARVI_RS09390 | -
NTD6: 5-Nucleotidase (dAMP) | dAMP(2-) + H2O => 2-deoxyadenosine + phosphate | cytosol | 3.1.3.5, 3.1.3.89 | BARVI_RS09390 or BARVI_RS09385 | -
NTD7: 5-Nucleotidase (AMP) | AMP + H2O => Adenosine + phosphate | cytosol | 3.1.3.5 | BARVI_RS09390 or BARVI_RS09385 | -
NTD8: 5-Nucleotidase (dGMP) | dGMP + H2O => Deoxyguanosine + phosphate | cytosol | 3.1.3.5, 3.1.3.89 | BARVI_RS09385 or BARVI_RS09390 | -
PPGPPDP: guanosine-3,5-bis(diphosphate) 3-diphosphatase | H2O + Guanosine 3,5-bis(diphosphate) => GDP + Diphosphate | cytosol | 3.1.7.2 | BARVI_RS05665 | -
RNTR1: ribonucleoside-triphosphate reductase (ATP) | ATP + Reduced thioredoxin => dATP + H2O + Oxidized thioredoxin | cytosol | 1.17.4.2 | BARVI_RS07565 | -
RNTR2: ribonucleoside-triphosphate reductase (GTP) | GTP + Reduced thioredoxin => dGTP + H2O + Oxidized thioredoxin | cytosol | 1.17.4.2 | BARVI_RS07565 | -
NTPTP1: Nucleoside triphosphate tripolyhydrolase | dGTP + H2O => Deoxyguanosine + triphosphate(5-) | cytosol | 3.1.5.1 | BARVI_RS07885 | -
ADK2: adenylate kinase (Inorganic triphosphate) | AMP + triphosphate(5-) <=> ADP + Diphosphate | cytosol | 2.7.4.3 | BARVI_RS06105 | -
RNTR4: ribonucleoside-triphosphate reductase (UTP) | Reduced thioredoxin + UTP => dUTP + H2O + Oxidized thioredoxin | cytosol | 1.17.4.2 | BARVI_RS07565 | -
TMDK1: Thymidine Kinase (ATP:Thymidine) | ATP + Thymidine => ADP + dTMP + H+ | cytosol | 2.7.1.145, 2.7.1.21 | BARVI_RS09810 | -
UMPK3: UMP Kinase (UTP) | UMP + UTP <=> 2 UDP | cytosol | - | - | -
UMPK4: UMP Kinase (GTP) | GTP + UMP <=> GDP + UDP | cytosol | - | - | -

Genes: BARVI_RS06105, BARVI_RS01995, BARVI_RS10600, BARVI_RS00465, BARVI_RS01035, pyrG, BARVI_RS07090, udk, cmk, BARVI_RS04485, gmk, BARVI_RS09810, BARVI_RS03920, BARVI_RS05265, guaA, guaB, BARVI_RS09385, BARVI_RS09390, BARVI_RS07885, BARVI_RS05665, BARVI_RS07565, BARVI_RS08305